L-alanine degradation via dehydrogenase pathway in Microbacterium caowuchunii

Class: Amino-acid degradation. Proteins placed by automatic annotation (unreviewed entries).

Sub-pathway: NH(3) and pyruvate from L-alanine
Step 1 of 1: alanine dehydrogenase (EC 1.4.1.1). Genes: ald (F6B40_09755, A0A5N0TDB1)
  L-alanine + NAD(+) + H2O = pyruvate + NH4(+) + NADH + H(+) [RHEA:18405]
